A KEGG organism pathway
Organism: Opisthorchis viverrini (Southeast Asian liver fluke) (Eukaryotes > Animals > other Protostomes > Flatworms)
The steps and any description are KEGG's general ones. This genome's genes are matched to them by orthology.
Only part of this genome's gene assignments is listed here.

[Reaction sequence 1 (genes listed for only part of it)]
1. L-Methionine => S-Adenosyl-L-methionine. Orthophosphate + Diphosphate + S-Adenosyl-L-methionine <=> ATP + L-Methionine + H2O (R00177, EC 2.5.1.6). Catalysed by S-adenosylmethionine synthetase: T265_07522.
2. S-Adenosyl-L-methionine => S-Adenosyl-L-homocysteine. Reaction R04858.
3. S-Adenosyl-L-homocysteine => L-Homocysteine. S-Adenosyl-L-homocysteine + H2O <=> Adenosine + L-Homocysteine (R00192, EC 3.13.2.1). Catalysed by adenosylhomocysteinase: T265_12257, T265_14483.
4. L-Serine + L-Homocysteine => L-Cystathionine. Reaction R01290.

[Further reactions]
  Tetrahydrofolate <=> 5,10-Methylenetetrahydrofolate. 5,10-Methylenetetrahydrofolate + Glycine + H2O <=> Tetrahydrofolate + L-Serine (R00945, EC 2.1.2.1). Catalysed by glycine hydroxymethyltransferase: T265_13383, T265_13385, T265_13768.
  L-Cystathionine => L-Cysteine. L-Cystathionine + H2O <=> L-Cysteine + Ammonia + 2-Oxobutanoate (R01001, EC 4.4.1.1). Catalysed by cystathionine gamma-lyase: T265_04600.
  Choline => Betaine aldehyde. Choline + Acceptor <=> Betaine aldehyde + Reduced acceptor (R01025, EC 1.1.99.1). Catalysed by choline dehydrogenase: T265_01605.
  Tetrahydrofolate <=> 5,10-Methylenetetrahydrofolate. [Protein]-S8-aminomethyldihydrolipoyllysine + Tetrahydrofolate <=> Dihydrolipoylprotein + 5,10-Methylenetetrahydrofolate + Ammonia (R04125, EC 2.1.2.10). Catalysed by glycine cleavage system T protein (aminomethyltransferase): T265_11633.
  Dihydrofolate <=> Tetrahydrofolate. Tetrahydrofolate + NAD+ <=> Dihydrofolate + NADH + H+ (R00936, EC 1.5.1.3). Catalysed by dihydrofolate reductase: T265_02929.
  Dihydrofolate <=> Tetrahydrofolate. Tetrahydrofolate + NADP+ <=> Dihydrofolate + NADPH + H+ (R00939, EC 1.5.1.3). Catalysed by dihydrofolate reductase: T265_02929.
  5,10-Methenyltetrahydrofolate => Folinic acid. Folinic acid <=> 5,10-Methenyltetrahydrofolate + H2O (R02300, EC 2.1.2.10). Catalysed by glycine cleavage system T protein (aminomethyltransferase): T265_11633.
  Folinic acid => 5,10-Methenyltetrahydrofolate. ATP + Folinic acid + H+ <=> ADP + Orthophosphate + 5,10-Methenyltetrahydrofolate (R02301, EC 6.3.3.2). Catalysed by 5-formyltetrahydrofolate cyclo-ligase: T265_09967.
  L-Homocysteine => L-Methionine. S-Methyl-L-methionine + L-Homocysteine <=> 2 L-Methionine (R11063, EC 2.1.1.10). Catalysed by homocysteine S-methyltransferase: T265_03311.
  Folate => Tetrahydrofolate. Tetrahydrofolate + 2 NAD+ <=> Folate + 2 NADH + 2 H+ (R00937, EC 1.5.1.3). Catalysed by dihydrofolate reductase: T265_02929.
  Folate => Tetrahydrofolate. Tetrahydrofolate + 2 NADP+ <=> Folate + 2 NADPH + 2 H+ (R00940, EC 1.5.1.3). Catalysed by dihydrofolate reductase: T265_02929.
  Folate <=> Dihydrofolate. Dihydrofolate + NAD+ <=> Folate + NADH + H+ (R02235, EC 1.5.1.3). Catalysed by dihydrofolate reductase: T265_02929.
  Folate <=> Dihydrofolate. Dihydrofolate + NADP+ <=> Folate + NADPH + H+ (R02236, EC 1.5.1.3). Catalysed by dihydrofolate reductase: T265_02929.

[Other genes on the map]
  T265_04348: hypothetical protein [K00281; EC 1.4.4.2]
  T265_09297: hypothetical protein [K00382; EC 1.8.1.4]

Name of this pathway: One carbon pool by folate - Opisthorchis viverrini (Southeast Asian liver fluke)
KEGG pathway ovi00670
Class: Metabolism > Metabolism of cofactors and vitamins

[Modules complete in this genome]
  Glycine cleavage system (M00621)
